Pathway: Carbapenem biosynthesis - Corynebacterium breve
KEGG pathway cbre00332
Organism: Corynebacterium breve (Prokaryotes > Bacteria > Actinomycetota > Corynebacterium)
Projected from a reference pathway through KEGG orthologs, so not all of it need apply to this organism.
Class: Metabolism > Biosynthesis of other secondary metabolites

Carbapenems are broad-spectrum beta-lactam antibiotics, which are often considered as the antibiotics of last resort. A naturally occurring carbapenem, thienamycin, was first discovered in Streptomyces cattleya. This diagram shows how a simple carbapenem, carbapenem-3-carboxylate, is synthesized from malonyl-CoA and pyrroline-5-carboxylate. For structurally complex carbapenems, such as thienamycin, olivanic acid, epi-thienamycin and carbapenems of the OA-6129 group, uncertainty remains about the mechanism and timing for the inversion of the C-5 carbapenam bridgehead, the desaturation of the C-2/C-3 bond and the attachment of the C-2 and C-6 side chains.

Reactions:
  L-Glutamate => L-Glutamyl 5-phosphate. ATP + L-Glutamate <=> ADP + L-Glutamyl 5-phosphate (R00239, EC 2.7.2.11). Catalysed by glutamate 5-kinase: proB (QP027_08490).
  L-Glutamyl 5-phosphate => L-Glutamate 5-semialdehyde. L-Glutamate 5-semialdehyde + Orthophosphate + NADP+ <=> L-Glutamyl 5-phosphate + NADPH + H+ (R03313, EC 1.2.1.41). Catalysed by glutamate-5-semialdehyde dehydrogenase: QP027_08475.
